Burkholderia gladioli HG_2

Carbohydrate-active enzymes of this genome, by CAZy family (locus or protein name [GenBank protein]).
Taxonomy ID: 28095
Lineage: cellular organisms; Bacteria; Pseudomonadati; Pseudomonadota; Betaproteobacteria; Burkholderiales; Burkholderiaceae; Burkholderia
Glycoside Hydrolases (GH) in 64 proteins; GlycosylTransferases (GT) in 85 proteins; Polysaccharide Lyases (PL) in 3 proteins; Carbohydrate Esterases (CE) in 8 proteins; Carbohydrate-Binding Modules (CBM) in 16 proteins

GH2 (1): ACNSZG_03775 [XQM21597.1]
GH2+CBM32+CBM32+CBM32+GH64 (1): ACNSZG_18230 [XQM24695.1]
GH3 (2): ACNSZG_04425 [XQM21713.1]; ACNSZG_22920 (NagZ) [XQM25556.1]
GH5 (1): ACNSZG_01725 [XQM21214.1]
GH8 (1): ACNSZG_03400 (BcsZ) [XQM22750.1]
GH12 (1): ACNSZG_08175 [XQM22424.1]
GH13 (3): ACNSZG_13395 (TreY) [XQM20354.1]; ACNSZG_13385 (TreZ) [XQM20352.1]; ACNSZG_13370 (TreS) [XQM20349.1]
GH15 (1): ACNSZG_32025 [XQM23745.1]
GH16 (1): ACNSZG_27510 [XQM22929.1]
GH18 (2): ACNSZG_14600 [XQM20582.1]; ACNSZG_09975 [XQM19718.1]
GH18+CBM73+CBM5 (1): ACNSZG_12465 [XQM20190.1]
GH19 (3): ACNSZG_15675 [XQM20776.1]; ACNSZG_26610 (fragment) [XQM26232.1]; ACNSZG_32455 [XQM23827.1]
GH20 (2): ACNSZG_15575 (fragment) [XQM20756.1]; ACNSZG_21675 [XQM25334.1]
GH23 (6): ACNSZG_31245 [XQM23604.1]; ACNSZG_13805 [XQM20429.1]; ACNSZG_12455 [XQM20189.1]; ACNSZG_35635 [XQM24421.1]; ACNSZG_21810 [XQM25357.1]; ACNSZG_17330 [XQM22781.1]
GH23+CBM50+CBM50 (1): ACNSZG_24065 [XQM25767.1]
GH27+CBM35+CBM35 (1): ACNSZG_05390 [XQM21898.1]
GH28 (2): ACNSZG_27775 [XQM22976.1]; ACNSZG_27780 [XQM26379.1]
GH31 (1): ACNSZG_12235 [XQM20148.1]
GH37 (1): ACNSZG_05785 (TreA) [XQM21976.1]
GH42 (1): ACNSZG_15320 [XQM20707.1]
GH54 (1): ACNSZG_28200 [XQM23048.1]
GH55 (1): ACNSZG_01770 [XQM21222.1]
GH64 (1): ACNSZG_10050 [XQM19733.1]
GH73 (1): ACNSZG_35560 (FlgJ) [XQM24406.1]
GH73+CBM50 (1): ACNSZG_12935 [XQM20274.1]
GH77 (1): ACNSZG_13390 (MalQ) [XQM20353.1]
GH87 (1): ACNSZG_08895 (fragment) [XQM22558.1]
GH92 (3): ACNSZG_03780 [XQM21598.1]; ACNSZG_04430 [XQM21714.1]; ACNSZG_04620 [XQM21750.1]
GH95 (1): ACNSZG_02230 [XQM21312.1]
GH102 (1): ACNSZG_19905 [XQM25006.1]
GH103 (1): ACNSZG_22485 (MltB) [XQM25480.1]
GH108 (1): ACNSZG_26710 [XQM26248.1]
GH135 (1): ACNSZG_16405 [XQM20904.1]
GH166+CE21 (1): ACNSZG_10390 [XQM19796.1]
GH176 (1): ACNSZG_05700 [XQM21960.1]
GH195+CBM92 (1): ACNSZG_16680 [XQM20949.1]
GHnc (3): ACNSZG_26545 [XQM26219.1]; ACNSZG_17835 [XQM24624.1]; ACNSZG_21865 [XQM25368.1]
GHnc+GH13 (1): ACNSZG_13365 [XQM20348.1]
GT1 (2): ACNSZG_14930 [XQM20633.1]; ACNSZG_14635 [XQM20587.1]
GT2 (21): ACNSZG_21555 [XQM25312.1]; ACNSZG_27495 [XQM22926.1]; ACNSZG_31960 [XQM23733.1]; ACNSZG_21515 [XQM25304.1]; ACNSZG_02870 [XQM21428.1]; ACNSZG_21595 [XQM25319.1]; ACNSZG_03410 (BcsA) [XQM21528.1]; ACNSZG_02520 [XQM21361.1]; ACNSZG_07470 [XQM22289.1]; ACNSZG_23550 [XQM25668.1]; ACNSZG_14920 [XQM22701.1]; ACNSZG_01975 [XQM21262.1]; ACNSZG_07520 [XQM22299.1]; ACNSZG_21560 [XQM25313.1]; ACNSZG_06570 [XQM22121.1]; ACNSZG_19745 (fragment) [XQM24976.1]; ACNSZG_31955 [XQM23732.1]; ACNSZG_02515 [XQM21360.1]; ACNSZG_29010 [XQM23196.1]; ACNSZG_07570 [XQM22309.1]; ACNSZG_14625 [XQM22696.1]
GT2+GT2 (1): ACNSZG_21520 [XQM25305.1]
GT4 (20): ACNSZG_06585 [XQM22124.1]; ACNSZG_21590 [XQM25318.1]; ACNSZG_06590 [XQM22125.1]; ACNSZG_21545 [XQM25310.1]; ACNSZG_16760 [XQM20965.1]; ACNSZG_21005 [XQM25209.1]; ACNSZG_07615 [XQM22317.1]; ACNSZG_07580 [XQM22311.1]; ACNSZG_27505 [XQM22928.1]; ACNSZG_31730 [XQM23688.1]; ACNSZG_21040 [XQM25216.1]; ACNSZG_29150 [XQM23223.1]; ACNSZG_27480 [XQM22923.1]; ACNSZG_10365 (PelF) [XQM19791.1]; ACNSZG_14430 [XQM20549.1]; ACNSZG_23060 [XQM25579.1]; ACNSZG_27470 [XQM22921.1]; ACNSZG_18415 [XQM24729.1]; ACNSZG_21035 [XQM25215.1]; ACNSZG_27475 [XQM22922.1]
GT4+GT2+GT4 (1): ACNSZG_21020 [XQM25212.1]
GT4+GT4 (1): ACNSZG_08615 [XQM22506.1]
GT5 (1): ACNSZG_27635 (GlgA) [XQM22950.1]
GT9 (4): ACNSZG_33570 (WaaF) [XQM24036.1]; ACNSZG_31970 [XQM23735.1]; ACNSZG_07575 [XQM22310.1]; ACNSZG_07560 [XQM22307.1]
GT17 (1): ACNSZG_19750 [XQM24977.1]
GT19 (1): ACNSZG_29905 (LpxB) [XQM23364.1]
GT20 (4): ACNSZG_07260 (OtsA) [XQM22252.1]; ACNSZG_06145 (OtsA) [XQM22042.1]; ACNSZG_32420 (OtsA) [XQM23820.1]; ACNSZG_23050 (OtsA) [XQM25577.1]
GT21 (2): ACNSZG_08925 (HpnI) [XQM22649.1]; ACNSZG_23110 (HpnI) [XQM25588.1]
GT28 (1): ACNSZG_20025 (MurG) [XQM25025.1]
GT30 (1): ACNSZG_21620 (WaaA) [XQM25323.1]
GT41 (3): ACNSZG_18370 [XQM24721.1]; ACNSZG_12370 (fragment) [XQM20172.1]; ACNSZG_12375 (fragment) [XQM20173.1]
GT51 (6): ACNSZG_02640 [XQM21384.1]; ACNSZG_19160 [XQM24864.1]; ACNSZG_20295 (MtgA) [XQM25077.1]; ACNSZG_29500 [XQM23285.1]; ACNSZG_13410 [XQM20357.1]; ACNSZG_10720 (PbpC) [XQM19860.1]
GT83 (1): ACNSZG_28995 [XQM23193.1]
GT104 (1): ACNSZG_22935 (EarP) [XQM25559.1]
GT107+GT107 (1): ACNSZG_21000 [XQM25208.1]
GT112 (1): ACNSZG_11465 [XQM20004.1]
GT119 (2): ACNSZG_20020 (FtsW) [XQM25024.1]; ACNSZG_36030 (RodA) [XQM24494.1]
GT121 (2): ACNSZG_31965 [XQM23734.1]; ACNSZG_19755 [XQM24978.1]
GTnc (6): ACNSZG_06575 [XQM22122.1]; ACNSZG_14445 [XQM20552.1]; ACNSZG_27500 [XQM22927.1]; ACNSZG_21060 [XQM26322.1]; ACNSZG_17020 [XQM21017.1]; ACNSZG_21540 [XQM25309.1]
PL7 (3): ACNSZG_04460 [XQM21720.1]; ACNSZG_16390 [XQM20901.1]; ACNSZG_28315 [XQM23069.1]
CE4 (2): ACNSZG_06935 [XQM22191.1]; ACNSZG_29570 (PuuE) [XQM23299.1]
CE4+GH153 (1): ACNSZG_12960 (PgaB) [XQM20277.1]
CE9 (2): ACNSZG_34535 (NagA) [XQM24211.1]; ACNSZG_29690 [XQM23322.1]
CE11 (2): ACNSZG_21080 [XQM25222.1]; ACNSZG_20060 (LpxC) [XQM25032.1]
CBM5+GH46 (1): ACNSZG_13255 [XQM20327.1]
CBM12+GH18 (1): ACNSZG_08890 [XQM22557.1]
CBM12+GH19 (1): ACNSZG_10250 [XQM19769.1]
CBM48+GH13 (3): ACNSZG_13380 (GlgX) [XQM20351.1]; ACNSZG_13375 (GlgB) [XQM20350.1]; ACNSZG_04230 (GlgX) [XQM21675.1]
CBM50 (3): ACNSZG_08390 [XQM22464.1]; ACNSZG_28845 [XQM26396.1]; ACNSZG_24450 [XQM25839.1]